Organism: Acer truncatum
Source: MapMan bin assignment (PLAZA 5.0)

Genes assigned to this bin (1):
- Atru.chr3.1491

MapMan bin: Chromatin organisation > DNA methylation > RNA-independent DNA methylation > ASI1-AIPP1-EDM2 chromatin silencing regulator complex > component AIPP1/EDM3
Identifier: 12.5.2.5.2
Parent bin: Chromatin organisation > DNA methylation > RNA-independent DNA methylation > ASI1-AIPP1-EDM2 chromatin silencing regulator complex
